Nitrate reduction (assimilation) in Gordonia jinghuaiqii

Class: Nitrogen metabolism. Proteins placed by automatic annotation (unreviewed entries).

Member: assimilatory sulfite reductase (ferredoxin) (EC 1.8.7.1). Genes: nirB (H1R19_16895, A0A7D7LSP8), H1R19_06875 (A0A7D7QJ66)
  hydrogen sulfide + 6 oxidized [2Fe-2S]-[ferredoxin] + 3 H2O = sulfite + 6 reduced [2Fe-2S]-[ferredoxin] + 7 H(+) [RHEA:23132]
